# Lipid metabolism > lipid trafficking

Organism: Spirodela polyrhiza
Source: MapMan bin assignment (PLAZA 5.0)

Lipid metabolism > lipid trafficking > endoplasmic reticulum-plasma membrane lipid transfer (3):
Spipo16G0019300, Spipo16G0053900, Spipo23G0015700

Lipid metabolism > lipid trafficking > endoplasmic reticulum-plastid lipid transfer (17):
- Spipo0G0070500
- Spipo11G0008600
- Spipo13G0009500
- Spipo13G0057700
- Spipo17G0022300
- Spipo17G0034700
- Spipo19G0019500
- Spipo19G0037400
- Spipo21G0026800
- Spipo22G0037300
- Spipo32G0011200
- Spipo3G0006200
- Spipo3G0006300
- Spipo3G0014100
- Spipo4G0067700
- Spipo7G0043300
- Spipo9G0010100

Lipid metabolism > lipid trafficking > fatty acid export protein (FAX) (5):
Spipo1G0111800, Spipo3G0005700, Spipo6G0058600, Spipo7G0017500, Spipo8G0035600

Lipid metabolism > lipid trafficking > peroxisomal fatty acid transporter (PXA1) (1):
- Spipo4G0100800

Lipid metabolism > lipid trafficking > fatty acid transporter (ABCA) (1):
Spipo0G0046900

Identifier: 5.8
Parent bin: Lipid metabolism
Child terms with annotated genes: Lipid metabolism > lipid trafficking > endoplasmic reticulum-plasma membrane lipid transfer (3); Lipid metabolism > lipid trafficking > endoplasmic reticulum-plastid lipid transfer (17); Lipid metabolism > lipid trafficking > fatty acid export protein (FAX) (5); Lipid metabolism > lipid trafficking > peroxisomal fatty acid transporter (PXA1) (1); Lipid metabolism > lipid trafficking > fatty acid transporter (ABCA) (1)
